MapMan bin: Protein modification > phosphorylation > TKL protein kinase superfamily > protein kinase (LRR-XIV)
Species: Phyllostachys edulis
Database: MapMan bin assignment (PLAZA 5.0)
Identifier: 18.4.1.14
Parent bin: Protein modification > phosphorylation > TKL protein kinase superfamily

Genes assigned to this bin (6):
PH02Gene20190, PH02Gene23367, PH02Gene25149, PH02Gene16994, PH02Gene12450, PH02Gene13433
